Organism: Stachybotrys elegans. Proteins placed by automatic annotation (unreviewed entries).

Sub-pathway: L-kynurenine from L-tryptophan
Step 2 of 2: arylformamidase (EC 3.5.1.9). Genes: B0I35DRAFT_479160 (A0A8K0SPJ3)
  N-formyl-L-kynurenine + H2O = L-kynurenine + formate + H(+) [RHEA:13009]

Pathway: L-tryptophan degradation via kynurenine pathway (amino-acid degradation) in Stachybotrys elegans.
